Glycine, serine, alanine, and threonine metabolism in Bacteroides eggerthii DSM 20697
Subsystem of AGORA2 Bacteroides eggerthii DSM 20697, a genome-scale metabolic model of Bacteroides eggerthii DSM 20697, version 2.01. It holds 16 reactions and 22 genes.

reaction | equation | compartment | EC | gene rule | PMID
aspartate kinase, irreversible | L-aspartate + ATP => 4-Phospho-L-aspartate + ADP | cytosol | - | 483216.6.1299.peg or 483216.6.2662.peg or 483216.6.639.peg | -
aspartate-semialdehyde dehydrogenase | L-Aspartate 4-semialdehyde + NADP+ + phosphate <=> 4-Phospho-L-aspartate + H+ + NADPH | cytosol | 1.2.1.11 | 483216.6.3308_2.peg | -
Choline sulfate sulfohydrolase | Choline sulfate + H2O => Choline + H+ + sulfate | cytosol | 3.1.6.6 | 483216.6.peg.131 or 483216.6.peg.3057 or 483216.6.peg.3171 or 483216.6.peg.3391 | -
homoserine dehydrogenase (NADH) | L-homoserine + NAD+ <=> L-Aspartate 4-semialdehyde + H+ + NADH | cytosol | 1.1.1.3 | 483216.6.639_1.peg | -
homoserine dehydrogenase (NADPH) | L-homoserine + NADP+ <=> L-Aspartate 4-semialdehyde + H+ + NADPH | cytosol | 1.1.1.3 | 483216.6.639.peg | -
homoserine kinase | ATP + L-homoserine => ADP + H+ + O-phosphonato-L-homoserine(2-) | cytosol | 2.7.1.39 | 483216.6.peg.2363 or 483216.6.peg.640 | -
Threonine Synthase | H2O + O-phosphonato-L-homoserine(2-) => phosphate + L-threonine | cytosol | 4.2.3.1 | 483216.6.641.peg | -
L-threonine dehydrogenase | NAD+ + L-threonine => L-2-amino-3-oxobutanoic acid + H+ + NADH | cytosol | 1.1.1.103 | 483216.6.1304.peg | -
L-2-amino-3-oxobutanoate decarboxylation (spontaneous) | L-2-amino-3-oxobutanoic acid + H+ => ammonioacetone + CO2 | cytosol | 1.1.1.381 | - | -
glycine C-acetyltransferase | Acetyl-CoA + Glycine <=> L-2-amino-3-oxobutanoic acid + CoA | cytosol | 2.3.1.29 | 483216.6.1303_4.peg or 483216.6.2268_5.peg | -
Phosphoserine Transaminase | 3-phosphonatooxypyruvate(3-) + L-glutamate => 2-Oxoglutarate + O-Phospho-L-serine | cytosol | 2.6.1.52 | 483216.6.2047_2.peg | -
Phosphoserine Phosphatase (L-Serine) | H2O + O-Phospho-L-serine => phosphate + L-serine | cytosol | 3.1.3.3 | 483216.6.2258_4.peg | -
Glycine Hydroxymethyltransferase, Reversible | L-serine + 5,6,7,8-Tetrahydrofolate <=> Glycine + H2O + 5,10-Methylenetetrahydrofolate | cytosol | 2.1.2.1 | 483216.6.2179.peg | -
glycine-cleavage complex | Glycine + H+ + Lipoylprotein => S-Aminomethyldihydrolipoylprotein + CO2 | cytosol | 1.4.4.2 | 483216.6.peg.2057 | -
glycine cleavage complex | S-Aminomethyldihydrolipoylprotein + 5,6,7,8-Tetrahydrofolate => Dihydrolipolprotein + 5,10-Methylenetetrahydrofolate + Ammonium | cytosol | 2.1.2.10 | 483216.6.peg.1111 and 483216.6.peg.2822 | -
glycine-cleavage complex | Dihydrolipolprotein + NAD+ => H+ + Lipoylprotein + NADH | cytosol | 1.8.1.4 | (483216.6.peg.2057 and 483216.6.peg.2822) or 483216.6.peg.2822 or 483216.6.peg.3084 | -